Organism: Okeania hirsuta. Proteins placed by automatic annotation (unreviewed entries).

Sub-pathway: UDP-N-acetyl-alpha-D-glucosamine from N-acetyl-alpha-D-glucosamine 1-phosphate
Step 1 of 1: UDP-N-acetylglucosamine diphosphorylase (EC 2.7.7.23); glucosamine-1-phosphate N-acetyltransferase (EC 2.3.1.157). Genes: glmU (D5R40_31935, A0A3N6NUU6)
  N-acetyl-alpha-D-glucosamine 1-phosphate + UTP + H(+) = UDP-N-acetyl-alpha-D-glucosamine + diphosphate [RHEA:13509]
  alpha-D-glucosamine 1-phosphate + acetyl-CoA = N-acetyl-alpha-D-glucosamine 1-phosphate + CoA + H(+) [RHEA:13725]

Pathway: UDP-N-acetyl-alpha-D-glucosamine biosynthesis (nucleotide-sugar biosynthesis) in Okeania hirsuta.
